L-leucine biosynthesis in Acetobacterium bakii

Class: Amino-acid biosynthesis. Proteins placed by automatic annotation (unreviewed entries).

Sub-pathway: L-leucine from 3-methyl-2-oxobutanoate
Step 1 of 4: 2-isopropylmalate synthase (EC 2.3.3.13). Genes: leuA (AKG39_04365, A0A0L6U373)
  3-methyl-2-oxobutanoate + acetyl-CoA + H2O = (2S)-2-isopropylmalate + CoA + H(+) [RHEA:21524]
Step 2 of 4: 3-isopropylmalate dehydratase (EC 4.2.1.33). Genes: AKG39_07265 (A0A0L6U1T0), leuD (AKG39_04380, A0A0L6U369), leuC (AKG39_04375, A0A0L6U375)
  (2R,3S)-3-isopropylmalate = (2S)-2-isopropylmalate [RHEA:32287]
Step 3 of 4: 3-isopropylmalate dehydrogenase (EC 1.1.1.85). Genes: leuB (AKG39_04385, A0A0L6U599)
  (2R,3S)-3-isopropylmalate + NAD(+) = 4-methyl-2-oxopentanoate + CO2 + NADH [RHEA:32271]
Step 4 of 4: branched-chain-amino-acid transaminase (EC 2.6.1.42). Genes: AKG39_14690 (A0A0L6TXH7)
  L-isoleucine + 2-oxoglutarate = (S)-3-methyl-2-oxopentanoate + L-glutamate [RHEA:24801]
  L-leucine + 2-oxoglutarate = 4-methyl-2-oxopentanoate + L-glutamate [RHEA:18321]
  L-valine + 2-oxoglutarate = 3-methyl-2-oxobutanoate + L-glutamate [RHEA:24813]
Step 4 of 4: branched-chain-amino-acid transaminase (EC 2.6.1.42). Genes: AKG39_09495 (A0A0L6U0J7)
  L-isoleucine + 2-oxoglutarate = (S)-3-methyl-2-oxopentanoate + L-glutamate [RHEA:24801]
  L-valine + 2-oxoglutarate = 3-methyl-2-oxobutanoate + L-glutamate [RHEA:24813]
  L-leucine + 2-oxoglutarate = 4-methyl-2-oxopentanoate + L-glutamate [RHEA:18321]

Not placed at a step:
Other members. Genes: AKG39_16090 (A0A0L6TWS7)
